# gene16235-v1.0-hybrid targets

Organism: Fragaria vesca
Source: PlantRegMap
Method: promoter scan with the factor's binding motif, no further support

Genes with the motif in their promoter (386):
gene07963-v1.0-hybrid gene03073-v1.0-hybrid gene31167-v1.0-hybrid gene27717-v1.0-hybrid gene17240-v1.0-hybrid gene01772-v1.0-hybrid gene23413-v1.0-hybrid gene01484-v1.0-hybrid gene30198-v1.0-hybrid gene30934-v1.0-hybrid gene08057-v1.0-hybrid gene32612-v1.0-hybrid gene19793-v1.0-hybrid gene12453-v1.0-hybrid gene02651-v1.0-hybrid gene28116-v1.0-hybrid gene04165-v1.0-hybrid gene22811-v1.0-hybrid gene32502-v1.0-hybrid gene20454-v1.0-hybrid gene06863-v1.0-hybrid gene04207-v1.0-hybrid gene06547-v1.0-hybrid gene23309-v1.0-hybrid gene19686-v1.0-hybrid
gene24543-v1.0-hybrid gene25621-v1.0-hybrid gene11660-v1.0-hybrid gene05999-v1.0-hybrid gene06564-v1.0-hybrid gene06685-v1.0-hybrid gene27155-v1.0-hybrid gene29460-v1.0-hybrid gene18731-v1.0-hybrid gene09152-v1.0-hybrid gene30780-v1.0-hybrid gene30672-v1.0-hybrid gene07980-v1.0-hybrid gene05146-v1.0-hybrid gene29499-v1.0-hybrid gene09410-v1.0-hybrid gene29527-v1.0-hybrid gene05860-v1.0-hybrid gene00911-v1.0-hybrid gene07782-v1.0-hybrid gene24264-v1.0-hybrid gene01767-v1.0-hybrid gene30684-v1.0-hybrid gene18115-v1.0-hybrid gene02481-v1.0-hybrid
gene12755-v1.0-hybrid gene25430-v1.0-hybrid gene24240-v1.0-hybrid gene03612-v1.0-hybrid gene06652-v1.0-hybrid gene08718-v1.0-hybrid gene21667-v1.0-hybrid gene21281-v1.0-hybrid gene29899-v1.0-hybrid gene16697-v1.0-hybrid gene14266-v1.0-hybrid gene05105-v1.0-hybrid gene04549-v1.0-hybrid gene04949-v1.0-hybrid gene08201-v1.0-hybrid gene32624-v1.0-hybrid gene01163-v1.0-hybrid gene12514-v1.0-hybrid gene14951-v1.0-hybrid gene09736-v1.0-hybrid gene18630-v1.0-hybrid gene16319-v1.0-hybrid gene31977-v1.0-hybrid gene16391-v1.0-hybrid gene11794-v1.0-hybrid
gene09797-v1.0-hybrid gene14090-v1.0-hybrid gene26889-v1.0-hybrid gene15642-v1.0-hybrid gene11219-v1.0-hybrid gene17063-v1.0-hybrid gene23223-v1.0-hybrid gene19663-v1.0-hybrid gene13838-v1.0-hybrid gene21607-v1.0-hybrid gene09088-v1.0-hybrid gene07364-v1.0-hybrid gene12332-v1.0-hybrid gene17089-v1.0-hybrid gene11978-v1.0-hybrid gene35142-v1.0-hybrid gene16493-v1.0-hybrid gene22301-v1.0-hybrid gene02167-v1.0-hybrid gene26832-v1.0-hybrid gene13380-v1.0-hybrid gene23649-v1.0-hybrid gene12957-v1.0-hybrid gene10765-v1.0-hybrid gene34757-v1.0-hybrid
gene08964-v1.0-hybrid gene28708-v1.0-hybrid gene16048-v1.0-hybrid gene01100-v1.0-hybrid gene17100-v1.0-hybrid gene28997-v1.0-hybrid gene17796-v1.0-hybrid gene26937-v1.0-hybrid gene19405-v1.0-hybrid gene08827-v1.0-hybrid gene30651-v1.0-hybrid gene17155-v1.0-hybrid gene15213-v1.0-hybrid gene00284-v1.0-hybrid gene24295-v1.0-hybrid gene10729-v1.0-hybrid gene27528-v1.0-hybrid gene33949-v1.0-hybrid gene10556-v1.0-hybrid gene16573-v1.0-hybrid gene26278-v1.0-hybrid gene14000-v1.0-hybrid gene12333-v1.0-hybrid gene24989-v1.0-hybrid gene19173-v1.0-hybrid
gene06326-v1.0-hybrid gene05145-v1.0-hybrid gene12522-v1.0-hybrid gene17855-v1.0-hybrid gene31044-v1.0-hybrid gene32372-v1.0-hybrid gene16698-v1.0-hybrid gene21920-v1.0-hybrid gene31831-v1.0-hybrid gene18124-v1.0-hybrid gene15207-v1.0-hybrid gene21661-v1.0-hybrid gene08901-v1.0-hybrid gene18405-v1.0-hybrid gene11834-v1.0-hybrid gene10281-v1.0-hybrid gene01551-v1.0-hybrid gene30197-v1.0-hybrid gene10818-v1.0-hybrid gene21465-v1.0-hybrid gene16416-v1.0-hybrid gene34143-v1.0-hybrid gene32507-v1.0-hybrid gene30457-v1.0-hybrid gene20967-v1.0-hybrid
gene13000-v1.0-hybrid gene18390-v1.0-hybrid gene24303-v1.0-hybrid gene03072-v1.0-hybrid gene23028-v1.0-hybrid gene28734-v1.0-hybrid gene28245-v1.0-hybrid gene05735-v1.0-hybrid gene14856-v1.0-hybrid gene24487-v1.0-hybrid gene11672-v1.0-hybrid gene22418-v1.0-hybrid gene00535-v1.0-hybrid gene11983-v1.0-hybrid gene27944-v1.0-hybrid gene32574-v1.0-hybrid gene11737-v1.0-hybrid gene07534-v1.0-hybrid gene22902-v1.0-hybrid gene24843-v1.0-hybrid gene11809-v1.0-hybrid gene05126-v1.0-hybrid gene09830-v1.0-hybrid gene08208-v1.0-hybrid gene28429-v1.0-hybrid
gene12889-v1.0-hybrid gene29348-v1.0-hybrid gene30822-v1.0-hybrid gene04500-v1.0-hybrid gene32539-v1.0-hybrid gene26372-v1.0-hybrid gene32287-v1.0-hybrid gene22090-v1.0-hybrid gene07385-v1.0-hybrid gene17684-v1.0-hybrid gene19220-v1.0-hybrid gene05935-v1.0-hybrid gene08195-v1.0-hybrid gene26561-v1.0-hybrid gene35053-v1.0-hybrid gene17016-v1.0-hybrid gene10282-v1.0-hybrid gene17785-v1.0-hybrid gene04895-v1.0-hybrid gene21381-v1.0-hybrid gene26603-v1.0-hybrid gene30744-v1.0-hybrid gene29536-v1.0-hybrid gene14041-v1.0-hybrid gene31584-v1.0-hybrid
gene03189-v1.0-hybrid gene15256-v1.0-hybrid gene20156-v1.0-hybrid gene26453-v1.0-hybrid gene20727-v1.0-hybrid gene02605-v1.0-hybrid gene08323-v1.0-hybrid gene25507-v1.0-hybrid gene15330-v1.0-hybrid gene00298-v1.0-hybrid gene04297-v1.0-hybrid gene02396-v1.0-hybrid gene06128-v1.0-hybrid gene16211-v1.0-hybrid gene25897-v1.0-hybrid gene19601-v1.0-hybrid gene20229-v1.0-hybrid gene03476-v1.0-hybrid gene13226-v1.0-hybrid gene02143-v1.0-hybrid gene19150-v1.0-hybrid gene11962-v1.0-hybrid gene08224-v1.0-hybrid gene30618-v1.0-hybrid gene08851-v1.0-hybrid
gene35160-v1.0-hybrid gene16748-v1.0-hybrid gene15982-v1.0-hybrid gene12135-v1.0-hybrid gene23412-v1.0-hybrid gene01645-v1.0-hybrid gene20426-v1.0-hybrid gene15897-v1.0-hybrid gene19242-v1.0-hybrid gene31751-v1.0-hybrid gene05623-v1.0-hybrid gene10361-v1.0-hybrid gene32524-v1.0-hybrid gene00992-v1.0-hybrid gene27762-v1.0-hybrid gene09554-v1.0-hybrid gene31334-v1.0-hybrid gene34907-v1.0-hybrid gene24075-v1.0-hybrid gene22995-v1.0-hybrid gene11576-v1.0-hybrid gene04262-v1.0-hybrid gene03266-v1.0-hybrid gene04415-v1.0-hybrid gene11659-v1.0-hybrid
gene18248-v1.0-hybrid gene23224-v1.0-hybrid gene23650-v1.0-hybrid gene23868-v1.0-hybrid gene19023-v1.0-hybrid gene23732-v1.0-hybrid gene10980-v1.0-hybrid gene00902-v1.0-hybrid gene03764-v1.0-hybrid gene21000-v1.0-hybrid gene01433-v1.0-hybrid gene25174-v1.0-hybrid gene02497-v1.0-hybrid gene08853-v1.0-hybrid gene13069-v1.0-hybrid gene02007-v1.0-hybrid gene23733-v1.0-hybrid gene13535-v1.0-hybrid gene17923-v1.0-hybrid gene17218-v1.0-hybrid gene14642-v1.0-hybrid gene27416-v1.0-hybrid gene32176-v1.0-hybrid gene22750-v1.0-hybrid gene00581-v1.0-hybrid
gene11655-v1.0-hybrid gene32243-v1.0-hybrid gene14332-v1.0-hybrid gene27436-v1.0-hybrid gene25609-v1.0-hybrid gene01468-v1.0-hybrid gene08574-v1.0-hybrid gene23408-v1.0-hybrid gene22633-v1.0-hybrid gene28578-v1.0-hybrid gene26250-v1.0-hybrid gene11665-v1.0-hybrid gene07346-v1.0-hybrid gene10811-v1.0-hybrid gene20656-v1.0-hybrid gene18585-v1.0-hybrid gene18563-v1.0-hybrid gene05078-v1.0-hybrid gene28811-v1.0-hybrid gene26112-v1.0-hybrid gene30166-v1.0-hybrid gene17358-v1.0-hybrid gene05052-v1.0-hybrid gene31675-v1.0-hybrid gene14855-v1.0-hybrid
gene05540-v1.0-hybrid gene12431-v1.0-hybrid gene17643-v1.0-hybrid gene17526-v1.0-hybrid gene18716-v1.0-hybrid gene29889-v1.0-hybrid gene21874-v1.0-hybrid gene34975-v1.0-hybrid gene16709-v1.0-hybrid gene23908-v1.0-hybrid gene34724-v1.0-hybrid gene21179-v1.0-hybrid gene08730-v1.0-hybrid gene11544-v1.0-hybrid gene09252-v1.0-hybrid gene01064-v1.0-hybrid gene16755-v1.0-hybrid gene12530-v1.0-hybrid gene14761-v1.0-hybrid gene01938-v1.0-hybrid gene01619-v1.0-hybrid gene23986-v1.0-hybrid gene13570-v1.0-hybrid gene24356-v1.0-hybrid gene10342-v1.0-hybrid
gene10730-v1.0-hybrid gene09187-v1.0-hybrid gene06116-v1.0-hybrid gene30146-v1.0-hybrid gene08013-v1.0-hybrid gene28420-v1.0-hybrid gene12723-v1.0-hybrid gene00306-v1.0-hybrid gene22934-v1.0-hybrid gene16906-v1.0-hybrid gene34701-v1.0-hybrid gene27452-v1.0-hybrid gene12061-v1.0-hybrid gene08216-v1.0-hybrid gene30388-v1.0-hybrid gene26470-v1.0-hybrid gene01099-v1.0-hybrid gene31061-v1.0-hybrid gene05861-v1.0-hybrid gene25223-v1.0-hybrid gene05724-v1.0-hybrid gene19058-v1.0-hybrid gene18344-v1.0-hybrid gene09009-v1.0-hybrid gene17731-v1.0-hybrid
gene12513-v1.0-hybrid gene08999-v1.0-hybrid gene01941-v1.0-hybrid gene24664-v1.0-hybrid gene17779-v1.0-hybrid gene13916-v1.0-hybrid gene11304-v1.0-hybrid gene20365-v1.0-hybrid gene03254-v1.0-hybrid gene03619-v1.0-hybrid gene27400-v1.0-hybrid gene22256-v1.0-hybrid gene10557-v1.0-hybrid gene16114-v1.0-hybrid gene19172-v1.0-hybrid gene29126-v1.0-hybrid gene12099-v1.0-hybrid gene21950-v1.0-hybrid gene26454-v1.0-hybrid gene31813-v1.0-hybrid gene09899-v1.0-hybrid gene01848-v1.0-hybrid gene10135-v1.0-hybrid gene14259-v1.0-hybrid gene21181-v1.0-hybrid
gene02274-v1.0-hybrid gene21755-v1.0-hybrid gene11501-v1.0-hybrid gene12244-v1.0-hybrid gene15208-v1.0-hybrid gene06176-v1.0-hybrid gene01810-v1.0-hybrid gene31460-v1.0-hybrid gene18021-v1.0-hybrid gene31701-v1.0-hybrid gene30360-v1.0-hybrid
